Purine metabolism - Methylobacterium nodulans
KEGG pathway mno00230
Organism: Methylobacterium nodulans (Prokaryotes > Bacteria > Alphaproteobacteria > Methylobacterium)
Derived from the reference map by orthology, which does not show that the pathway is active here.
Class: Metabolism > Nucleotide metabolism

[De novo purine biosynthesis, PRPP + glutamine => IMP (module M00048, complete in this genome)]
1. 5-Phospho-alpha-D-ribose 1-diphosphate + L-Glutamine => 5-Phosphoribosylamine. 5-Phosphoribosylamine + Diphosphate + L-Glutamate <=> L-Glutamine + 5-Phospho-alpha-D-ribose 1-diphosphate + H2O (R01072, EC 2.4.2.14). Catalysed by amidophosphoribosyltransferase: Mnod_4629.
2. 5-Phosphoribosylamine => 5'-Phosphoribosylglycinamide. ATP + 5-Phosphoribosylamine + Glycine <=> ADP + Orthophosphate + 5'-Phosphoribosylglycinamide (R04144, EC 6.3.4.13). Catalysed by phosphoribosylamine---glycine ligase: Mnod_6598.
3. 5'-Phosphoribosylglycinamide => 5'-Phosphoribosyl-N-formylglycinamide. 10-Formyltetrahydrofolate + 5'-Phosphoribosylglycinamide <=> Tetrahydrofolate + 5'-Phosphoribosyl-N-formylglycinamide (R04325, EC 2.1.2.2). Catalysed by phosphoribosylglycinamide formyltransferase 1: Mnod_5548.
4. 5'-Phosphoribosyl-N-formylglycinamide => 2-(Formamido)-N1-(5'-phosphoribosyl)acetamidine. ATP + 5'-Phosphoribosyl-N-formylglycinamide + L-Glutamine + H2O <=> ADP + Orthophosphate + 2-(Formamido)-N1-(5'-phosphoribosyl)acetamidine + L-Glutamate (R04463, EC 6.3.5.3). Catalysed by phosphoribosylformylglycinamidine synthase subunit PurS: Mnod_1673; phosphoribosylformylglycinamidine synthase subunit PurQ / glutaminase: Mnod_1674; phosphoribosylformylglycinamidine synthase subunit PurL: Mnod_0008.
5. 2-(Formamido)-N1-(5'-phosphoribosyl)acetamidine => Aminoimidazole ribotide. ATP + 2-(Formamido)-N1-(5'-phosphoribosyl)acetamidine <=> ADP + Orthophosphate + Aminoimidazole ribotide (R04208, EC 6.3.3.1). Catalysed by phosphoribosylformylglycinamidine cyclo-ligase: Mnod_5547.
6. Aminoimidazole ribotide => 5-Carboxyamino-1-(5-phospho-D-ribosyl)imidazole. ATP + Aminoimidazole ribotide + HCO3- <=> ADP + Orthophosphate + 5-Carboxyamino-1-(5-phospho-D-ribosyl)imidazole (R07404, EC 6.3.4.18). Catalysed by 5-(carboxyamino)imidazole ribonucleotide synthase: Mnod_2076.
7. 5-Carboxyamino-1-(5-phospho-D-ribosyl)imidazole <=> 1-(5-Phospho-D-ribosyl)-5-amino-4-imidazolecarboxylate (R07405, EC 5.4.99.18). Catalysed by 5-(carboxyamino)imidazole ribonucleotide mutase: Mnod_2077.
8. 1-(5-Phospho-D-ribosyl)-5-amino-4-imidazolecarboxylate <=> 1-(5'-Phosphoribosyl)-5-amino-4-(N-succinocarboxamide)-imidazole. ATP + 1-(5-Phospho-D-ribosyl)-5-amino-4-imidazolecarboxylate + L-Aspartate <=> ADP + Orthophosphate + 1-(5'-Phosphoribosyl)-5-amino-4-(N-succinocarboxamide)-imidazole (R04591, EC 6.3.2.6). Catalysed by phosphoribosylaminoimidazole-succinocarboxamide synthase: Mnod_1843, Mnod_3701.
9. 1-(5'-Phosphoribosyl)-5-amino-4-(N-succinocarboxamide)-imidazole <=> 1-(5'-Phosphoribosyl)-5-amino-4-imidazolecarboxamide. 1-(5'-Phosphoribosyl)-5-amino-4-(N-succinocarboxamide)-imidazole <=> Fumarate + 1-(5'-Phosphoribosyl)-5-amino-4-imidazolecarboxamide (R04559, EC 4.3.2.2). Catalysed by adenylosuccinate lyase: Mnod_7577.
10. 1-(5'-Phosphoribosyl)-5-amino-4-imidazolecarboxamide => 1-(5'-Phosphoribosyl)-5-formamido-4-imidazolecarboxamide. 10-Formyltetrahydrofolate + 1-(5'-Phosphoribosyl)-5-amino-4-imidazolecarboxamide <=> Tetrahydrofolate + 1-(5'-Phosphoribosyl)-5-formamido-4-imidazolecarboxamide (R04560, EC 2.1.2.3). Catalysed by phosphoribosylaminoimidazolecarboxamide formyltransferase / IMP cyclohydrolase: Mnod_5222.
11. 1-(5'-Phosphoribosyl)-5-formamido-4-imidazolecarboxamide <=> IMP. IMP + H2O <=> 1-(5'-Phosphoribosyl)-5-formamido-4-imidazolecarboxamide (R01127, EC 3.5.4.10). Catalysed by phosphoribosylaminoimidazolecarboxamide formyltransferase / IMP cyclohydrolase: Mnod_5222.

[Adenine ribonucleotide degradation, AMP => Urate (module M00958, complete in this genome)]
1. AMP => IMP. Reaction R00181. No gene is listed for this step.
2. IMP => Inosine. IMP + H2O <=> Inosine + Orthophosphate (R01126, EC 3.1.3.5). Catalysed by 5'/3'-nucleotidase: Mnod_7398; 5'-nucleotidase / UDP-sugar diphosphatase: Mnod_4645.
3. From the substrate of step 1: AMP => Adenosine. AMP + H2O <=> Adenosine + Orthophosphate (R00183, EC 3.1.3.5). Catalysed by 5'/3'-nucleotidase: Mnod_7398; 5'-nucleotidase / UDP-sugar diphosphatase: Mnod_4645.
4. Adenosine => Inosine. Adenosine + H2O <=> Inosine + Ammonia (R01560, EC 3.5.4.4). Catalysed by purine-nucleoside/S-methyl-5'-thioadenosine phosphorylase / adenosine deaminase: Mnod_5255.
5. Inosine <=> Hypoxanthine. Inosine + Orthophosphate <=> Hypoxanthine + alpha-D-Ribose 1-phosphate (R01863, EC 2.4.2.1). Catalysed by purine-nucleoside phosphorylase: Mnod_0509; purine-nucleoside/S-methyl-5'-thioadenosine phosphorylase / adenosine deaminase: Mnod_5255.
6. Hypoxanthine => Xanthine. Hypoxanthine + NAD+ + H2O <=> Xanthine + NADH + H+ (R01768, EC 1.17.1.4). Catalysed by xanthine dehydrogenase YagR molybdenum-binding subunit: Mnod_8337, Mnod_2924; xanthine dehydrogenase YagS FAD-binding subunit: Mnod_8336, Mnod_2923; xanthine dehydrogenase YagT iron-sulfur-binding subunit: Mnod_2922, Mnod_8335.
7. Xanthine => Urate. Xanthine + NAD+ + H2O <=> Urate + NADH + H+ (R02103, EC 1.17.1.4). Catalysed by xanthine dehydrogenase YagR molybdenum-binding subunit: Mnod_8337, Mnod_2924; xanthine dehydrogenase YagS FAD-binding subunit: Mnod_8336, Mnod_2923; xanthine dehydrogenase YagT iron-sulfur-binding subunit: Mnod_2922, Mnod_8335.

[Guanine ribonucleotide biosynthesis, IMP => GDP,GTP (module M00050, complete in this genome)]
1. IMP => Xanthosine 5'-phosphate. IMP + NAD+ + H2O <=> Xanthosine 5'-phosphate + NADH + H+ (R01130, EC 1.1.1.205). Catalysed by IMP dehydrogenase: Mnod_1289.
2. Xanthosine 5'-phosphate => GMP. ATP + Xanthosine 5'-phosphate + Ammonia <=> AMP + Diphosphate + GMP (R01230, EC 6.3.5.2). Catalysed by GMP synthase (glutamine-hydrolysing): Mnod_0664, Mnod_1294. Alternatively: ATP + Xanthosine 5'-phosphate + L-Glutamine + H2O <=> AMP + Diphosphate + GMP + L-Glutamate (R01231, EC 6.3.5.2). Catalysed by GMP synthase (glutamine-hydrolysing): Mnod_0664, Mnod_1294.
3. GMP <=> GDP. ATP + GMP <=> ADP + GDP (R00332, EC 2.7.4.8). Catalysed by guanylate kinase: Mnod_2781.
4. GDP <=> GTP. ATP + GDP <=> ADP + GTP (R00330, EC 2.7.4.6). Catalysed by nucleoside-diphosphate kinase: Mnod_4923.

[Adenine ribonucleotide biosynthesis, IMP => ADP,ATP (module M00049, complete in this genome)]
1. IMP => N6-(1,2-Dicarboxyethyl)-AMP. GTP + IMP + L-Aspartate <=> GDP + Orthophosphate + N6-(1,2-Dicarboxyethyl)-AMP (R01135, EC 6.3.4.4). Catalysed by adenylosuccinate synthase: Mnod_7581.
2. N6-(1,2-Dicarboxyethyl)-AMP => AMP. N6-(1,2-Dicarboxyethyl)-AMP <=> Fumarate + AMP (R01083, EC 4.3.2.2). Catalysed by adenylosuccinate lyase: Mnod_7577.
3. AMP <=> ADP. ATP + AMP <=> 2 ADP (R00127, EC 2.7.4.3). Catalysed by adenylate kinase: Mnod_1929.
4. ADP <=> ATP. ATP + NDP <=> ADP + Nucleoside triphosphate (R00331, EC 2.7.4.6). Catalysed by nucleoside-diphosphate kinase: Mnod_4923.

[Guanine ribonucleotide degradation, GMP => Urate (module M00959, complete in this genome)]
1. GMP => Guanosine. GMP + H2O <=> Guanosine + Orthophosphate (R01227, EC 3.1.3.5). Catalysed by 5'/3'-nucleotidase: Mnod_7398; 5'-nucleotidase / UDP-sugar diphosphatase: Mnod_4645.
2. Guanosine <=> Guanine. Guanosine + Orthophosphate <=> Guanine + alpha-D-Ribose 1-phosphate (R02147, EC 2.4.2.1). Catalysed by purine-nucleoside phosphorylase: Mnod_0509; purine-nucleoside/S-methyl-5'-thioadenosine phosphorylase / adenosine deaminase: Mnod_5255.
3. Guanine => Xanthine. Guanine + H2O <=> Xanthine + Ammonia (R01676, EC 3.5.4.3). Catalysed by guanine deaminase: Mnod_4655, Mnod_8645.
4. Xanthine => Urate. Reaction R02103 (Mnod_8337, Mnod_2924, Mnod_8336, Mnod_2923, Mnod_2922, Mnod_8335), as in step 7 of module M00958.

[Deoxyribonucleotide biosynthesis, ADP/GDP/CDP/UDP => dATP/dGTP/dCTP/dUTP (module M00053, partly present)]
1. ADP => dADP. dADP + Thioredoxin disulfide + H2O <=> Thioredoxin + ADP (R02017, EC 1.17.4.1). Catalysed by ribonucleoside-diphosphate reductase alpha chain: Mnod_6038.
2. dADP <=> dATP. ATP + dADP <=> ADP + dATP (R01137, EC 2.7.4.6). Catalysed by nucleoside-diphosphate kinase: Mnod_4923.
3. New starting compound: GDP => dGDP. dGDP + Thioredoxin disulfide + H2O <=> GDP + Thioredoxin (R02019, EC 1.17.4.1). Catalysed by ribonucleoside-diphosphate reductase alpha chain: Mnod_6038.
4. dGDP <=> dGTP. ATP + dGDP <=> ADP + dGTP (R01857, EC 2.7.4.6). Catalysed by nucleoside-diphosphate kinase: Mnod_4923.
5. New starting compound: CDP => dCDP. dCDP + Thioredoxin disulfide + H2O <=> Thioredoxin + CDP (R02024, EC 1.17.4.1). Catalysed by ribonucleoside-diphosphate reductase alpha chain: Mnod_6038.
6. dCDP => dCTP. ATP + dCDP <=> ADP + dCTP (R02326, EC 2.7.4.6). Catalysed by nucleoside-diphosphate kinase: Mnod_4923.
7. New starting compound: UDP => dUDP. dUDP + Thioredoxin disulfide + H2O <=> Thioredoxin + UDP (R02018, EC 1.17.4.1). Catalysed by ribonucleoside-diphosphate reductase alpha chain: Mnod_6038.
8. dUDP => dUTP. ATP + dUDP <=> ADP + dUTP (R02331, EC 2.7.4.6). Catalysed by nucleoside-diphosphate kinase: Mnod_4923.

[Purine degradation, xanthine => urea (module M00546, partly present)]
1. Xanthine => Urate. Reaction R02103 (Mnod_8337, Mnod_2924, Mnod_8336, Mnod_2923, Mnod_2922, Mnod_8335), as in step 7 of module M00958.
2. Urate => 5-Hydroxyisourate. Urate + Oxygen + H2O <=> 5-Hydroxyisourate + Hydrogen peroxide (R02106, EC 1.7.3.3). Catalysed by urate oxidase: Mnod_5813.
3. 5-Hydroxyisourate => 5-Hydroxy-2-oxo-4-ureido-2,5-dihydro-1H-imidazole-5-carboxylate. Reaction R06601. No gene is listed for this step.
4. 5-Hydroxy-2-oxo-4-ureido-2,5-dihydro-1H-imidazole-5-carboxylate => (S)-Allantoin. 5-Hydroxy-2-oxo-4-ureido-2,5-dihydro-1H-imidazole-5-carboxylate <=> (S)-Allantoin + CO2 (R06604, EC 4.1.1.97). Catalysed by 2-oxo-4-hydroxy-4-carboxy-5-ureidoimidazoline decarboxylase: Mnod_5814.
5. (S)-Allantoin <=> Allantoate. (S)-Allantoin + H2O <=> Allantoate (R02425, EC 3.5.2.5). Catalysed by allantoinase: Mnod_5365.
6. Allantoate <=> Urea. Reaction R02422. No gene is listed for this step.

[Further reactions]
* D-Ribose 5-phosphate => 5-Phospho-alpha-D-ribose 1-diphosphate. ATP + D-Ribose 5-phosphate <=> AMP + 5-Phospho-alpha-D-ribose 1-diphosphate (R01049, EC 2.7.6.1). Catalysed by ribose-phosphate pyrophosphokinase: Mnod_6610.
* 1-(5'-Phosphoribosyl)-5-amino-4-imidazolecarboxamide <=> 5-Amino-4-imidazolecarboxyamide. 1-(5'-Phosphoribosyl)-5-amino-4-imidazolecarboxamide + Diphosphate <=> 5-Amino-4-imidazolecarboxyamide + 5-Phospho-alpha-D-ribose 1-diphosphate (R04378, EC 2.4.2.7). Catalysed by adenine phosphoribosyltransferase: Mnod_7279.
* AMP => Adenine. AMP + H2O <=> Adenine + D-Ribose 5-phosphate (R00182, EC 3.2.2.4). Catalysed by AMP nucleosidase: Mnod_4743.
* Adenine => Hypoxanthine. Adenine + H2O <=> Hypoxanthine + Ammonia (R01244, EC 3.5.4.2). Catalysed by adenine deaminase: Mnod_0385.
* Hypoxanthine => IMP. IMP + Diphosphate <=> Hypoxanthine + 5-Phospho-alpha-D-ribose 1-diphosphate (R01132, EC 2.4.2.8). Catalysed by hypoxanthine phosphoribosyltransferase: Mnod_1156.
* Adenine <=> Deoxyadenosine. Deoxyadenosine + Orthophosphate <=> Adenine + 2-Deoxy-D-ribose 1-phosphate (R02557, EC 2.4.2.1). Catalysed by purine-nucleoside phosphorylase: Mnod_0509.
* dAMP <=> dADP. ATP + dAMP <=> ADP + dADP (R01547, EC 2.7.4.3). Catalysed by adenylate kinase: Mnod_1929.
* dAMP <=> Deoxyadenosine. dAMP + H2O <=> Deoxyadenosine + Orthophosphate (R02088, EC 3.1.3.5, 3.1.3.89). Catalysed by 5'/3'-nucleotidase: Mnod_7398; 5'-nucleotidase: Mnod_6705; 5'-nucleotidase / UDP-sugar diphosphatase: Mnod_4645.
* Deoxyinosine <=> Hypoxanthine. Deoxyinosine + Orthophosphate <=> Hypoxanthine + 2-Deoxy-D-ribose 1-phosphate (R02748, EC 2.4.2.1). Catalysed by purine-nucleoside phosphorylase: Mnod_0509.
* AMP <=> Adenine. AMP + Diphosphate <=> Adenine + 5-Phospho-alpha-D-ribose 1-diphosphate (R00190, EC 2.4.2.7). Catalysed by adenine phosphoribosyltransferase: Mnod_7279.
* Adenosine <=> Adenine. Adenosine + Orthophosphate <=> Adenine + alpha-D-Ribose 1-phosphate (R01561, EC 2.4.2.1). Catalysed by purine-nucleoside phosphorylase: Mnod_0509; purine-nucleoside/S-methyl-5'-thioadenosine phosphorylase / adenosine deaminase: Mnod_5255.
* Xanthine => Xanthosine 5'-phosphate. Xanthosine 5'-phosphate + Diphosphate <=> Xanthine + 5-Phospho-alpha-D-ribose 1-diphosphate (R02142, EC 2.4.2.22, 2.4.2.8). Catalysed by hypoxanthine phosphoribosyltransferase: Mnod_1156; xanthine phosphoribosyltransferase: Mnod_7666.
* Xanthosine 5'-phosphate => Xanthosine. Xanthosine 5'-phosphate + H2O <=> Xanthosine + Orthophosphate (R02719, EC 3.1.3.5). Catalysed by 5'/3'-nucleotidase: Mnod_7398; 5'-nucleotidase / UDP-sugar diphosphatase: Mnod_4645.
* Xanthosine <=> Xanthine. Xanthosine + Orthophosphate <=> Xanthine + alpha-D-Ribose 1-phosphate (R02297, EC 2.4.2.1). Catalysed by purine-nucleoside phosphorylase: Mnod_0509.
* (S)-Allantoin <=> (R)(-)-Allantoin (R03925, EC 5.1.99.3). Catalysed by allantoin racemase: Mnod_5914, Mnod_7936.
* (S)-Ureidoglycine => (S)-Ureidoglycolate. (S)-Ureidoglycine + H2O <=> (S)-Ureidoglycolate + Ammonia (R05554, EC 3.5.3.26). Catalysed by (S)-ureidoglycine aminohydrolase: Mnod_7819.
* (S)-Ureidoglycolate <=> Urea + Glyoxylate. (S)-Ureidoglycolate <=> Glyoxylate + Urea (R00776, EC 4.3.2.3). Catalysed by ureidoglycolate lyase: Mnod_7820.
* Urea => HCO3- + Ammonia. Urea + 2 H2O <=> HCO3- + 2 Ammonia (R13420, EC 3.5.1.5). Catalysed by urease subunit alpha: Mnod_0399; urease subunit gamma/beta: Mnod_0398.
* Oxamate => Oxalate + Ammonia. Oxamate + H2O <=> Oxalate + Ammonia (R11617, EC 3.5.1.126). Catalysed by oxamate amidohydrolase: Mnod_1832.
* ATP => AMP. ATP + H2O <=> AMP + Diphosphate (R00087, EC 3.6.1.9). Catalysed by nucleoside triphosphate diphosphatase: Mnod_6550.
* ATP => 3',5'-Cyclic AMP. ATP <=> 3',5'-Cyclic AMP + Diphosphate (R00089, EC 4.6.1.1). Catalysed by adenylate cyclase: Mnod_3461, Mnod_4597, Mnod_0315, Mnod_7519, Mnod_0163, Mnod_4159, Mnod_3196, Mnod_4495, Mnod_0089, Mnod_0096, Mnod_0812, Mnod_1307, Mnod_2387, Mnod_5726, Mnod_6613, Mnod_5259, Mnod_7722.
* 3',5'-Cyclic AMP => AMP. 3',5'-Cyclic AMP + H2O <=> AMP (R00191, EC 3.1.4.53). Catalysed by 3',5'-cyclic-AMP phosphodiesterase: Mnod_6750.
* Guanine => GMP. GMP + Diphosphate <=> Guanine + 5-Phospho-alpha-D-ribose 1-diphosphate (R01229, EC 2.4.2.22, 2.4.2.8). Catalysed by hypoxanthine phosphoribosyltransferase: Mnod_1156; xanthine phosphoribosyltransferase: Mnod_7666.
* dGTP => dGMP. dGTP + H2O <=> dGMP + Diphosphate (R01855, EC 3.6.1.-). Catalysed by XTP/dITP diphosphohydrolase: Mnod_4764.
* dGMP <=> Deoxyguanosine. dGMP + H2O <=> Deoxyguanosine + Orthophosphate (R01968, EC 3.1.3.5, 3.1.3.89). Catalysed by 5'/3'-nucleotidase: Mnod_7398; 5'-nucleotidase: Mnod_6705; 5'-nucleotidase / UDP-sugar diphosphatase: Mnod_4645.
* dGMP <=> dGDP. ATP + dGMP <=> ADP + dGDP (R02090, EC 2.7.4.8). Catalysed by guanylate kinase: Mnod_2781.
* N6-Succino-2-amino-2'-deoxyadenylate => dZMP. N6-Succino-2-amino-2'-deoxyadenylate <=> dZMP + Fumarate (R12851, EC 4.3.2.2). Catalysed by adenylosuccinate lyase: Mnod_7577.
* dZMP => dZDP. dZMP + ATP <=> dZDP + ADP (R12852, EC 2.7.4.8). Catalysed by guanylate kinase: Mnod_2781.
* dZDP => dZTP. dZDP + ATP <=> dZTP + ADP (R12853, EC 2.7.4.6). Catalysed by nucleoside-diphosphate kinase: Mnod_4923.
* Deoxyguanosine <=> Guanine. Deoxyguanosine + Orthophosphate <=> Guanine + 2-Deoxy-D-ribose 1-phosphate (R01969, EC 2.4.2.1). Catalysed by purine-nucleoside phosphorylase: Mnod_0509.
* dGTP => Deoxyguanosine. dGTP + H2O <=> Deoxyguanosine + Triphosphate (R01856, EC 3.1.5.1). Catalysed by dGTPase: Mnod_2170.
* GTP => GMP. GTP + H2O <=> GMP + Diphosphate (R00426, EC 3.6.1.9). Catalysed by nucleoside triphosphate diphosphatase: Mnod_6550.
* GTP => Guanosine 3'-diphosphate 5'-triphosphate. ATP + GTP <=> AMP + Guanosine 3'-diphosphate 5'-triphosphate (R00429, EC 2.7.6.5). Catalysed by GTP diphosphokinase / guanosine-3',5'-bis(diphosphate) 3'-diphosphatase: Mnod_0033.
* Guanosine 3'-diphosphate 5'-triphosphate <=> Guanosine 3',5'-bis(diphosphate). Guanosine 3'-diphosphate 5'-triphosphate + H2O <=> Guanosine 3',5'-bis(diphosphate) + Orthophosphate (R03409, EC 3.6.1.11, 3.6.1.40). Catalysed by exopolyphosphatase / guanosine-5'-triphosphate,3'-diphosphate pyrophosphatase: Mnod_5542, Mnod_1516.
* Guanosine 3',5'-bis(diphosphate) <=> GDP. Guanosine 3',5'-bis(diphosphate) + H2O <=> GDP + Diphosphate (R00336, EC 3.1.7.2). Catalysed by GTP diphosphokinase / guanosine-3',5'-bis(diphosphate) 3'-diphosphatase: Mnod_0033.
* GTP => 3',5'-Cyclic GMP. GTP <=> 3',5'-Cyclic GMP + Diphosphate (R00434, EC 4.6.1.1). Catalysed by adenylate cyclase: Mnod_3461, Mnod_4597, Mnod_0315, Mnod_7519, Mnod_0163, Mnod_4159, Mnod_3196, Mnod_4495, Mnod_0089, Mnod_0096, Mnod_0812, Mnod_1307, Mnod_2387, Mnod_5726, Mnod_6613, Mnod_5259, Mnod_7722.
* IDP <=> ITP. ATP + IDP <=> ADP + ITP (R00722, EC 2.7.4.6). Catalysed by nucleoside-diphosphate kinase: Mnod_4923.
* ITP => IMP. ITP + H2O <=> IMP + Diphosphate (R00720, EC 3.6.1.66). Catalysed by XTP/dITP diphosphohydrolase: Mnod_4764; nucleoside triphosphate diphosphatase: Mnod_6550.
* ADP-ribose => D-Ribose 5-phosphate. ADP-ribose + H2O <=> AMP + D-Ribose 5-phosphate (R01054, EC 3.6.1.13, 3.6.1.-). Catalysed by ADP-ribose diphosphatase: Mnod_5000.
* alpha-D-Ribose 1-phosphate <=> D-Ribose 5-phosphate (R01057, EC 5.4.2.2, 5.4.2.7). Catalysed by phosphoglucomutase: Mnod_2089; phosphopentomutase: Mnod_5134; phosphomannomutase / phosphoglucomutase: Mnod_1184.
* XTP => Xanthosine 5'-phosphate. XTP + H2O <=> Xanthosine 5'-phosphate + Diphosphate (R02720, EC 3.6.1.66). Catalysed by XTP/dITP diphosphohydrolase: Mnod_4764.
* dIDP <=> dITP. ATP + dIDP <=> ADP + dITP (R03530, EC 2.7.4.6). Catalysed by nucleoside-diphosphate kinase: Mnod_4923.
* dITP => 2'-Deoxyinosine 5'-phosphate. dITP + H2O <=> 2'-Deoxyinosine 5'-phosphate + Diphosphate (R03531, EC 3.6.1.66). Catalysed by XTP/dITP diphosphohydrolase: Mnod_4764.
* 2',3'-Cyclic AMP => 3'-AMP. 2',3'-Cyclic AMP + H2O <=> 3'-AMP (R03537, EC 3.1.4.16). Catalysed by 2',3'-cyclic-nucleotide 2'-phosphodiesterase: Mnod_4543.
* 3'-AMP => Adenosine. 3'-AMP + H2O <=> Adenosine + Orthophosphate (R01562, EC 3.1.3.6). Catalysed by 5'/3'-nucleotidase: Mnod_7398.
* 2',3'-Cyclic GMP => Guanosine 3'-phosphate. 2',3'-Cyclic GMP + H2O <=> Guanosine 3'-phosphate (R05135, EC 3.1.4.16). Catalysed by 2',3'-cyclic-nucleotide 2'-phosphodiesterase: Mnod_4543.
* Guanosine 3'-phosphate => Guanosine. Guanosine 3'-phosphate + H2O <=> Guanosine + Orthophosphate (R02148, EC 3.1.3.6). Catalysed by 5'/3'-nucleotidase: Mnod_7398.
* Sulfate => Adenylyl sulfate. ATP + Sulfate <=> Diphosphate + Adenylyl sulfate (R00529, EC 2.7.7.4). Catalysed by sulfate adenylyltransferase subunit 1: Mnod_1799; sulfate adenylyltransferase subunit 2: Mnod_1800.
* Adenylyl sulfate => 3'-Phosphoadenylyl sulfate. ATP + Adenylyl sulfate <=> ADP + 3'-Phosphoadenylyl sulfate (R00509, EC 2.7.1.25). Catalysed by adenylylsulfate kinase: Mnod_4837, Mnod_4032.

[Compounds on the reference map, across all species]
ATP; ADP; CO2; Ammonia; AMP; GDP; Glycine; DNA; GTP; RNA; Glyoxylate; 3'-Phosphoadenylyl sulfate; Adenosine 3',5'-bisphosphate; Sulfate; L-Glutamine; ITP; Urea; IDP; D-Ribose 5-phosphate; 5-Phospho-alpha-D-ribose 1-diphosphate; IMP; dATP; GMP; Adenine; Carbamoyl phosphate; dADP; Oxalate; Adenosine; Adenylyl sulfate; Guanine; Hypoxanthine; dGTP; HCO3-; Inosine; ADP-ribose; Deoxyguanosine; dAMP; dGDP; dGMP; Urate; Xanthine; Guanosine; Allantoate; Deoxyadenosine; 3',5'-Cyclic AMP; (S)-Ureidoglycolate; alpha-D-Ribose 1-phosphate; Xanthosine 5'-phosphate; XTP; Oxalureate; 3',5'-Cyclic GMP; Guanosine 3',5'-bis(diphosphate); P1,P4-Bis(5'-adenosyl)tetraphosphate; P1,P4-Bis(5'-guanosyl) tetraphosphate; dIDP; dITP; 3'-AMP; Oxamate; Xanthosine; (S)-Ureidoglycine; (R)(-)-Allantoin; (S)-Allantoin; 2',3'-Cyclic AMP; N-Formiminoglycine; 5-Phosphoribosylamine; Aminoimidazole ribotide; Adenosine tetraphosphate; Inosine 5'-tetraphosphate; N6-(1,2-Dicarboxyethyl)-AMP; 5'-Phosphoribosylglycinamide; 5-Amino-4-imidazolecarboxyamide; 5'-Phosphoribosyl-N-formylglycinamide; P1,P4-Bis(5'-xanthosyl) tetraphosphate; Guanosine 3'-diphosphate 5'-triphosphate; 2-(Formamido)-N1-(5'-phosphoribosyl)acetamidine; 1-(5'-Phosphoribosyl)-5-amino-4-imidazolecarboxamide; 1-(5'-Phosphoribosyl)-5-formamido-4-imidazolecarboxamide; 1-(5-Phospho-D-ribosyl)-5-amino-4-imidazolecarboxylate; 1-(5'-Phosphoribosyl)-5-amino-4-(N-succinocarboxamide)-imidazole; 5-Aminoimidazole; Deoxyinosine; Urate-3-ribonucleoside; 5-Ureido-4-imidazole carboxylate; 5-Amino-4-imidazole carboxylate; Acetyl adenylate; Guanosine 3'-phosphate; 2',3'-Cyclic GMP; Imidazolone; 2'-Deoxyinosine 5'-phosphate; P1,P3-Bis(5'-adenosyl) triphosphate; 5'-Benzoylphosphoadenosine; 5'-Butyrylphosphoinosine; 5-Hydroxyisourate; 5-Hydroxy-2-oxo-4-ureido-2,5-dihydro-1H-imidazole-5-carboxylate; 5-Carboxyamino-1-(5-phospho-D-ribosyl)imidazole; N6-Succino-2-amino-2'-deoxyadenylate; dZMP; dZDP; dZTP; 8-Hydroxyadenine; 2,8-Dihydroxyadenine

[Modules complete in this genome]
* De novo purine biosynthesis, PRPP + glutamine => IMP (M00048)
* Adenine ribonucleotide biosynthesis, IMP => ADP,ATP (M00049)
* Guanine ribonucleotide biosynthesis, IMP => GDP,GTP (M00050)
* PRPP biosynthesis, ribose-5P => PRPP (M00005)
* Guanine ribonucleotide degradation, GMP => Urate (M00959)
* Adenine ribonucleotide degradation, AMP => Urate (M00958)

[Related pathways]
* Pentose phosphate pathway; Arginine biosynthesis; Alanine, aspartate and glutamate metabolism; Glycine, serine and threonine metabolism; Histidine metabolism; Glyoxylate and dicarboxylate metabolism; Thiamine metabolism; Riboflavin metabolism; Folate biosynthesis
